A KEGG organism pathway
Organism: Pelobacter propionicus (Prokaryotes > Bacteria > Thermodesulfobacteriota > Pelobacter)
Projected from a reference pathway through KEGG orthologs, so not all of it need apply to this organism.

Reactions:
  1-Hydroxymethylnaphthalene => 1-Naphthaldehyde. 1-Hydroxymethylnaphthalene + NAD+ <=> 1-Naphthaldehyde + NADH + H+ (R06917, EC 1.1.1.1). Catalysed by acetaldehyde dehydrogenase / alcohol dehydrogenase: Ppro_1924; alcohol dehydrogenase: Ppro_0887, Ppro_2001, Ppro_0554.
  (2-Naphthyl)methanol => 2-Naphthaldehyde. (2-Naphthyl)methanol + NAD+ <=> 2-Naphthaldehyde + NADH + H+ (R06927, EC 1.1.1.1). Catalysed by acetaldehyde dehydrogenase / alcohol dehydrogenase: Ppro_1924; alcohol dehydrogenase: Ppro_0887, Ppro_2001, Ppro_0554.

The pathway described above: Naphthalene degradation - Pelobacter propionicus
KEGG pathway ppd00626
Class: Metabolism > Xenobiotics biodegradation and metabolism
